Teichoic acid biosynthesis - Chryseobacterium oranimense
KEGG pathway cora00552
Organism: Chryseobacterium oranimense (Prokaryotes > Bacteria > Bacteroidota > Chryseobacterium)
The steps and any description are KEGG's general ones. This genome's genes are matched to them by orthology.
Class: Metabolism > Glycan biosynthesis and metabolism

Reactions
  di-trans,poly-cis-Undecaprenyl diphosphate => di-trans,poly-cis-Undecaprenyl phosphate. di-trans,poly-cis-Undecaprenyl diphosphate + H2O <=> di-trans,poly-cis-Undecaprenyl phosphate + Orthophosphate (R05627, EC 3.6.1.27). Catalysed by undecaprenyl-diphosphatase: N0B40_09250; undecaprenyl-diphosphatase: N0B40_08215.
  UDP-N-acetyl-D-glucosamine + di-trans,poly-cis-Undecaprenyl phosphate => N-Acetyl-alpha-D-glucosaminyl-diphospho-ditrans,octacis-undecaprenol. UDP-N-acetyl-D-glucosamine + di-trans,poly-cis-Undecaprenyl phosphate <=> N-Acetyl-alpha-D-glucosaminyl-diphospho-ditrans,octacis-undecaprenol + UMP (R12859, EC 2.7.8.33). Catalysed by UDP-GlcNAc:undecaprenyl-phosphate/decaprenyl-phosphate GlcNAc-1-phosphate transferase: N0B40_17620.
